Organism: Streptomyces fungicidicus. Proteins placed by automatic annotation (unreviewed entries).

Member: assimilatory sulfite reductase (ferredoxin) (EC 1.8.7.1). Genes: CNQ36_11305 (A0A494UL57)
  hydrogen sulfide + 6 oxidized [2Fe-2S]-[ferredoxin] + 3 H2O = sulfite + 6 reduced [2Fe-2S]-[ferredoxin] + 7 H(+) [RHEA:23132]

Pathway: nitrate reduction (assimilation) (nitrogen metabolism) in Streptomyces fungicidicus.
